Organism: Hanseniaspora valbyensis NRRL Y-1626. Proteins placed by automatic annotation (unreviewed entries).

Sub-pathway: L-serine from 3-phospho-D-glycerate
Step 2 of 3: phosphoserine transaminase (EC 2.6.1.52). Genes: HANVADRAFT_52436 (A0A1B7TFC6)
  O-phospho-L-serine + 2-oxoglutarate = 3-phosphooxypyruvate + L-glutamate [RHEA:14329]
  4-(phosphooxy)-L-threonine + 2-oxoglutarate = (R)-3-hydroxy-2-oxo-4-phosphooxybutanoate + L-glutamate [RHEA:16573]

Not placed at a step:
Other members. Genes: HANVADRAFT_24988 (A0A1B7TCW9)

Pathway: L-serine biosynthesis (amino-acid biosynthesis) in Hanseniaspora valbyensis NRRL Y-1626.
